# ABC transporters - Streptomyces fodineus
KEGG pathway spun02010
Organism: Streptomyces fodineus (Prokaryotes > Bacteria > Actinomycetota > Streptomyces)
Derived from the reference map by orthology, which does not show that the pathway is active here.
Class: Environmental Information Processing > Membrane transport

The ATP-binding cassette (ABC) transporters form one of the largest known protein families, and are widespread in bacteria, archaea, and eukaryotes. They couple ATP hydrolysis to active transport of a wide variety of substrates such as ions, sugars, lipids, sterols, peptides, proteins, and drugs. The structure of a prokaryotic ABC transporter usually consists of three components; typically two integral membrane proteins each having six transmembrane segments, two peripheral proteins that bind and hydrolyze ATP, and a periplasmic (or lipoprotein) substrate-binding protein. Many of the genes for the three components form operons as in fact observed in many bacterial and archaeal genomes. On the other hand, in a typical eukaryotic ABC transporter, the membrane spanning protein and the ATP-binding protein are fused, forming a multi-domain protein with the membrane-spanning domain (MSD) and the nucleotide-binding domain (NBD).

## Interactions and regulation (reference wiring, genes placed by orthology)
Orthophosphate is linked to the complex of BFF78_22685 [pstB] + BFF78_22680 [pstA] + BFF78_22665 [pstS]/BFF78_40925 [pstS] (relation type not given).
Teichoic acid is linked to the complex of BFF78_06445 [tagH]/BFF78_25520 [tagH] + BFF78_06450 [tagG]/BFF78_25525 [tagG] (relation type not given).
Alkanesulfonate is linked to the complex of BFF78_05950 [ssuB] group (BFF78_05950 [ssuB], BFF78_10560 [ssuB], BFF78_17995 [ssuB], BFF78_27720 [ssuB], BFF78_36610 [ssuB]) + BFF78_05955 [ssuC] group (BFF78_05955 [ssuC], BFF78_10565 [ssuC], BFF78_17990 [ssuC], BFF78_27725 [ssuC], BFF78_36615 [ssuC]) + BFF78_05960 [ssuA] group (BFF78_05960 [ssuA], BFF78_10555 [ssuA], BFF78_17985 [ssuA], BFF78_27730 [ssuA], BFF78_37400 [ssuA]) (relation type not given).
Oleandomycin is linked to the complex of BFF78_29910 [oleC4] + BFF78_29905 [oleC5] (relation type not given).
Spermidine/Putrescine is linked to the complex of BFF78_12765 [potA]/BFF78_40815 [potA] + BFF78_12760 [potB]/BFF78_40825 [potB] + BFF78_12755 [potC]/BFF78_40820 [potC] + BFF78_12770 [potD]/BFF78_12855 [potD]/BFF78_40830 [potD] (relation type not given).
Thiamine is linked to the complex of BFF78_12905 [thiQ] + BFF78_12910 [thiP] + BFF78_12915 [thiB] (relation type not given).
Molybdate is linked to the complex of BFF78_34775 [modC] + BFF78_34780 [modB] + BFF78_34785 [modA] (relation type not given).
L-Glutamate is linked to the complex of BFF78_12350 [gluA] + BFF78_12365 [gluD] + BFF78_12360 [gluC] + BFF78_12355 [gluB] (relation type not given).
2-Aminoethylphosphonate is linked to the complex of BFF78_26215 [phnV] + BFF78_26205 [phnT] + BFF78_26220 [phnS] + BFF78_26210 [phnU] (relation type not given).
Maltose/Maltodextrin is linked to BFF78_23260 [msmX]/BFF78_32915 [msmX] (relation type not given).
Betaine/Choline/L-Proline is linked to the complex of BFF78_40615 [proV] + BFF78_16820 [proW]/BFF78_40620 [proW] + BFF78_16815 [proX]/BFF78_40625 [proX] (relation type not given).
Betaine/Choline/L-Proline is linked to the complex of BFF78_04190 [opuA]/BFF78_25845 [opuA] + BFF78_04200 [opuBD] group (BFF78_04200 [opuBD], BFF78_04205 [opuBD], BFF78_10805 [opuBD], BFF78_10810 [opuBD], BFF78_25840 [opuBD], BFF78_25850 [opuBD]) + BFF78_04195 [opuC]/BFF78_10800 [opuC]/BFF78_25835 [opuC] (relation type not given).
Galactose oligosaccharide/Cyclomaltodextrin/Maltodextrin is linked to the complex of BFF78_23260 [msmX]/BFF78_32915 [msmX] + BFF78_30045 [ganQ] + BFF78_30040 [ganP] + BFF78_30035 [cycB] (relation type not given).
L-Valine/L-Leucine/L-Isoleucine is linked to the complex of BFF78_31140 [livF] + BFF78_31145 [livG] + BFF78_31150 [livM] + BFF78_31155 [livH] + BFF78_23800 [livK]/BFF78_31160 [livK] (relation type not given).
Melibiose/Raffinose/Isomaltotriose is linked to the complex of BFF78_23260 [msmX]/BFF78_32915 [msmX] + BFF78_35880 [msmG] (relation type not given).
Mannitol/D-Sorbitol is linked to the complex of BFF78_23260 [msmX]/BFF78_32915 [msmX] + BFF78_31815 [smoG] + BFF78_31820 [smoF] (relation type not given).
D-Methionine is linked to the complex of BFF78_33770 [metN] + BFF78_33775 [metI] + BFF78_33780 [metQ] (relation type not given).
Sucrose/Maltose/alpha,alpha-Trehalose is linked to the complex of BFF78_25585 [aglE]/BFF78_31605 [aglE] + BFF78_23260 [msmX]/BFF78_32915 [msmX] + BFF78_25575 [aglG]/BFF78_31615 [aglG] + BFF78_25580 [aglF]/BFF78_31610 [aglF] (relation type not given).
Oligopeptide is linked to the complex of BFF78_15410 [oppF] + BFF78_15415 [oppD] + BFF78_15420 [oppC] + BFF78_15425 [oppB] + BFF78_15430 [oppA] (relation type not given).
alpha,alpha-Trehalose/Maltose is linked to the complex of BFF78_14680 [thuG] + BFF78_14685 [thuF] + BFF78_14690 [thuE]/BFF78_31595 [thuE] (relation type not given).
N-Acetyl-D-glucosamine is linked to the complex of BFF78_11070 [ngcG] + BFF78_11075 [ngcF] + BFF78_11080 [ngcE] (relation type not given).
Glutathione is linked to the complex of BFF78_37430 [gsiA] + BFF78_37425 [gsiD] + BFF78_37420 [gsiC] + BFF78_37435 [gsiB] (relation type not given).
Cellobiose is linked to the complex of BFF78_23260 [msmX]/BFF78_32915 [msmX] + BFF78_26460 [cebG] + BFF78_26465 [cebF] + BFF78_26470 [cebE] (relation type not given).
Chitobiose is linked to the complex of BFF78_05010 [chiG] + BFF78_05015 [chiF] + BFF78_05020 [chiE] (relation type not given).
alpha-1,5-L-Arabinobiose/alpha-1,5-L-Arabinotriose/alpha-1,5-L-Arabinotetraose is linked to BFF78_23260 [msmX]/BFF78_32915 [msmX] (relation type not given).
Chitobiose is linked to the complex of BFF78_11475 [dasC] + BFF78_11480 [dasB] + BFF78_04770 [dasA]/BFF78_11485 [dasA] + BFF78_23260 [msmX]/BFF78_32915 [msmX] (relation type not given).
Phospholipid is linked to the complex of BFF78_10145 [mlaF] + BFF78_10150 [mlaE]/BFF78_10155 [mlaE] + BFF78_10165 [mlaD] group (BFF78_10165 [mlaD], BFF78_10170 [mlaD], BFF78_10175 [mlaD], BFF78_10180 [mlaD], BFF78_10185 [mlaD]) (relation type not given).
Coelichelin/Fe-enterobactin is linked to the complex of BFF78_26585 [desE] + BFF78_32485 [fepD] + BFF78_32495 [fepC] + BFF78_32490 [fepG] (relation type not given).
D-Glucose/D-Mannose is linked to BFF78_23260 [msmX]/BFF78_32915 [msmX] (relation type not given).
Adenosine/Inosine/Uridine is linked to the complex of BFF78_16570 [bmpA] + BFF78_16555 [nupC] + BFF78_16565 [nupA] + BFF78_16560 [nupB] (relation type not given).
Zinc cation is linked to the complex of BFF78_28475 [znuC] + BFF78_28470 [znuB] + BFF78_28480 [znuA] (relation type not given).
D-Xylose is linked to the complex of BFF78_00715 [xylG]/BFF78_11055 [xylG] + BFF78_00720 [xylH]/BFF78_11050 [xylH] + BFF78_00710 [xylF]/BFF78_11060 [xylF]/BFF78_20150 [xylF] (relation type not given).
AI-2/D-Ribose/D-Xylose is linked to the complex of BFF78_05260 [rbsA] + BFF78_05265 [rbsC] + BFF78_04985 [rbsB]/BFF78_05270 [rbsB] (relation type not given).
Biotin is linked to BFF78_27740 [bioY] (relation type not given).
Biotin is linked to the complex of BFF78_29400 [ecfT] + BFF78_27740 [bioY] (relation type not given).

## Genes
BFF78_05960: ABC transporter substrate-binding protein [K15553]
BFF78_10555: sulfate ABC transporter substrate-binding protein [K15553]
BFF78_17985: ABC transporter substrate-binding protein [K15553]
BFF78_27730: ABC transporter substrate-binding protein [K15553]
BFF78_37400: sulfate ABC transporter substrate-binding protein [K15553]
BFF78_05955: ABC transporter permease [K15554]
BFF78_10565: sulfate ABC transporter permease [K15554]
BFF78_17990: ABC transporter permease [K15554]
BFF78_27725: ABC transporter permease [K15554]
BFF78_36615: ABC transporter permease [K15554]
BFF78_05950: mannosyltransferase [K15555; EC 7.6.2.14]
BFF78_10560: sulfate ABC transporter ATP-binding protein [K15555; EC 7.6.2.14]
BFF78_17995: ABC transporter ATP-binding protein [K15555; EC 7.6.2.14]
BFF78_27720: sulfonate ABC transporter ATP-binding protein [K15555; EC 7.6.2.14]
BFF78_36610: sulfonate ABC transporter ATP-binding protein [K15555; EC 7.6.2.14]
BFF78_34785: molybdate ABC transporter substrate-binding protein [K02020]
BFF78_34780: molybdenum ABC transporter permease subunit [K02018]
BFF78_34775: ABC transporter ATP-binding protein [K02017; EC 7.3.2.5]
BFF78_12915: ABC transporter substrate-binding protein [K02064]
BFF78_12910: iron ABC transporter permease [K02063]
BFF78_12905: iron ABC transporter ATP-binding protein [K02062; EC 7.6.2.15]
BFF78_12770: ABC transporter substrate-binding protein [K11069]
BFF78_12855: polyamine ABC transporter substrate-binding protein [K11069]
BFF78_40830: ABC transporter substrate-binding protein [K11069]
BFF78_12755: ABC transporter permease [K11070]
BFF78_40820: ABC transporter permease [K11070]
BFF78_12760: ABC transporter permease [K11071]
BFF78_40825: ABC transporter permease [K11071]
BFF78_12765: spermidine/putrescine ABC transporter ATP-binding protein [K11072; EC 7.6.2.11]
BFF78_40815: spermidine/putrescine ABC transporter ATP-binding protein [K11072; EC 7.6.2.11]
BFF78_26220: 2-aminoethylphosphonate ABC transporter substrate-binding protein [K11081]
BFF78_26215: ABC transporter permease [K11082]
BFF78_26210: 2-aminoethylphosphonate ABC transporter permease subunit [K11083]
BFF78_26205: 2-aminoethylphosphonate ABC transport system ATP-binding subunit PhnT [K11084]
BFF78_16815: glycine/betaine ABC transporter substrate-binding protein [K02002]
BFF78_40625: glycine/betaine ABC transporter substrate-binding protein [K02002]
BFF78_16820: glycine/betaine ABC transporter permease [K02001]
BFF78_40620: ABC transporter permease [K02001]
BFF78_40615: glycine/betaine ABC transporter ATP-binding protein [K02000; EC 7.6.2.9]
BFF78_04195: ABC transporter substrate-binding protein [K05845]
BFF78_10800: glycine/betaine ABC transporter substrate-binding protein [K05845]
BFF78_25835: glycine/betaine ABC transporter substrate-binding protein [K05845]
BFF78_04200: ABC transporter permease [K05846]
BFF78_04205: ABC transporter permease [K05846]
BFF78_10805: ABC transporter permease [K05846]
BFF78_10810: ABC transporter permease [K05846]
BFF78_25840: permease [K05846]
BFF78_25850: ABC transporter permease [K05846]
BFF78_04190: ABC transporter ATP-binding protein [K05847; EC 7.6.2.9]
BFF78_25845: polyamine ABC transporter ATP-binding protein [K05847; EC 7.6.2.9]
BFF78_23260: sugar ABC transporter ATP-binding protein [K10112; EC 7.5.2.-]
BFF78_32915: sugar ABC transporter ATP-binding protein [K10112; EC 7.5.2.-]
BFF78_30035: sugar ABC transporter substrate-binding protein [K15770]
BFF78_30040: ABC transporter permease [K15771]
BFF78_30045: ABC transporter permease [K15772]
BFF78_35880: hypothetical protein [K10119]
BFF78_31820: sugar ABC transporter permease [K10228]
BFF78_31815: sugar ABC transporter permease [K10229]
BFF78_25585: sugar ABC transporter substrate-binding protein [K10232]
BFF78_31605: sugar ABC transporter substrate-binding protein [K10232]
BFF78_25580: ABC transporter permease [K10233]
BFF78_31610: ABC transporter permease [K10233]
BFF78_25575: sugar ABC transporter permease [K10234]
BFF78_31615: sugar ABC transporter permease [K10234]
BFF78_14690: ABC transporter substrate-binding protein [K10236]
BFF78_31595: ABC transporter substrate-binding protein [K10236]
BFF78_14685: sugar ABC transporter permease [K10237]
BFF78_14680: sugar ABC transporter permease [K10238]
BFF78_11080: carbohydrate ABC transporter, N-acetylglucosamine/diacetylchitobiose-binding protein [K10200]
BFF78_11075: ABC transporter permease [K10201]
BFF78_11070: sugar ABC transporter permease [K10202]
BFF78_26470: sugar-binding protein [K10240]
BFF78_26465: ABC transporter permease [K10241]
BFF78_26460: sugar ABC transporter permease [K10242]
BFF78_04770: sugar transporter [K17329]
BFF78_11485: sugar transporter [K17329]
BFF78_11480: sugar ABC transporter permease [K17330]
BFF78_11475: sugar ABC transporter permease [K17331]
BFF78_05020: ABC transporter substrate-binding protein [K17244]
BFF78_05015: ABC transporter permease [K17245]
BFF78_05010: ABC transporter permease [K17246]
BFF78_29005: sugar ABC transporter substrate-binding protein [K10546]
BFF78_28995: sugar ABC transporter permease [K10547]
BFF78_29000: ABC transporter ATP-binding protein [K10548; EC 7.5.2.-]
BFF78_10165: ABC transporter substrate-binding protein [K02067]
BFF78_10170: ABC transporter substrate-binding protein [K02067]
BFF78_10175: mammalian cell entry protein [K02067]
BFF78_10180: mammalian cell entry protein [K02067]
BFF78_10185: ABC transporter substrate-binding protein [K02067]
BFF78_10150: ABC transporter permease [K02066]
BFF78_10155: ABC transporter permease [K02066]
BFF78_10145: ABC transporter ATP-binding protein [K02065]
BFF78_16570: BMP family ABC transporter substrate-binding protein [K07335]
BFF78_16560: sugar ABC transporter permease [K23535]
BFF78_16555: ABC transporter permease [K23536]
BFF78_16565: heme ABC transporter ATP-binding protein [K23537]
BFF78_04985: ABC transporter substrate-binding protein [K10439]
BFF78_05270: sugar ABC transporter substrate-binding protein [K10439]
BFF78_05265: ABC transporter [K10440]
BFF78_05260: sugar ABC transporter ATP-binding protein [K10441; EC 7.5.2.7]
BFF78_00710: ABC transporter substrate-binding protein [K10543]
BFF78_11060: ABC transporter substrate-binding protein [K10543]
BFF78_20150: ABC transporter substrate-binding protein [K10543]
BFF78_00720: ABC transporter permease [K10544]
BFF78_11050: ABC transporter permease [K10544]
BFF78_00715: sugar ABC transporter ATP-binding protein [K10545; EC 7.5.2.10]
BFF78_11055: sugar ABC transporter ATP-binding protein [K10545; EC 7.5.2.10]
BFF78_22665: phosphate ABC transporter substrate-binding protein PstS [K02040]
BFF78_40925: phosphate ABC transporter substrate-binding protein PstS [K02040]
BFF78_22680: phosphate ABC transporter, permease protein PstA [K02038]
BFF78_22685: phosphate ABC transporter ATP-binding protein [K02036; EC 7.3.2.1]
BFF78_12355: glutamate-binding protein [K10005]
BFF78_12360: glutamate ABC transporter permease [K10006]
BFF78_12365: amino acid ABC transporter permease [K10007]
BFF78_12350: glutamate ABC transporter ATP-binding protein [K10008; EC 7.4.2.1]
BFF78_23800: hypothetical protein [K01999]
BFF78_31160: branched chain amino acid ABC transporter substrate-binding protein [K01999]
BFF78_31155: ABC transporter permease [K01997]
BFF78_31150: branched-chain amino acid ABC transporter permease [K01998]
BFF78_31145: ABC transporter ATP-binding protein [K01995]
BFF78_31140: ABC transporter ATP-binding protein [K01996]
BFF78_33780: metal ABC transporter substrate-binding protein [K02073]
BFF78_33775: ABC transporter permease [K02072]
BFF78_33770: methionine ABC transporter ATP-binding protein [K02071]
BFF78_15430: peptide ABC transporter substrate-binding protein [K15580]
BFF78_15425: ABC transporter permease [K15581]
BFF78_15420: peptide ABC transporter permease [K15582]
BFF78_15415: methionine ABC transporter ATP-binding protein [K15583]
BFF78_15410: peptide ABC transporter ATP-binding protein [K10823]
BFF78_37435: ABC transporter substrate-binding protein [K13889]
BFF78_37420: ABC transporter permease [K13890]
BFF78_37425: peptide ABC transporter permease [K13891]
BFF78_37430: peptide ABC transporter ATP-binding protein [K13892]
BFF78_26585: ABC transporter substrate-binding protein [K25287]
BFF78_32485: iron ABC transporter permease [K23186]
BFF78_32490: hypothetical protein [K23187]
BFF78_32495: ABC transporter [K23188; EC 7.2.2.17, 7.2.2.-]
BFF78_28480: ABC transporter substrate-binding protein [K09815]
BFF78_28470: ABC transporter [K09816]
BFF78_28475: ABC transporter [K09817; EC 7.2.2.20]
BFF78_27740: biotin biosynthesis protein BioY [K03523]
BFF78_29400: cobalt ABC transporter permease [K16785]
BFF78_06450: ABC transporter [K09692]
BFF78_25525: ABC transporter [K09692]
BFF78_06445: teichoic acid ABC transporter ATP-binding protein [K09693; EC 7.5.2.4]
BFF78_25520: teichoic acid ABC transporter ATP-binding protein [K09693; EC 7.5.2.4]
BFF78_29905: ABC transporter [K18233]
BFF78_29910: daunorubicin/doxorubicin resistance ABC transporter ATP-binding protein DrrA [K18232]
BFF78_25625: cell division protein FtsX [K09811]
BFF78_25620: cell division ATP-binding protein FtsE [K09812]
BFF78_28710: multidrug ABC transporter ATP-binding protein [K18887]
BFF78_28705: multidrug ABC transporter ATP-binding protein [K18888]
BFF78_21520: ABC transporter [K16014]
